EMBL GEMs Flavobacterium xueshanense CGMCC 1 9227: Pyrimidine metabolism
Organism: Flavobacterium xueshanense CGMCC 1 9227
4 reactions and 3 genes.
The model file names no subsystems; reactions are grouped by the subsystem or pathway that their identifiers have in BiGG, VMH, KEGG or MetaCyc, so a group may be only a fragment of its pathway.

- DCMP + H+ + H2O ⇌ DUMP + Ammonium in the cytosol. DCMP deaminase (EC 3.5.4.12), encoded by WP_091203095.1.
- Cytidine + ITP → CMP + H+ + IDP in the cytosol. ITP:cytidine 5'-phosphotransferase (EC 2.7.1.48), encoded by WP_091204063.1.
- H+ + IDP + Phosphoenolpyruvate → ITP + Pyruvate in the cytosol. Pyruvate kinase(5) (EC 2.7.1.40), encoded by WP_091203486.1.
- ITP + Uridine → H+ + IDP + UMP in the cytosol. Uridine kinase (ITP:Uridine) (EC 2.7.1.48), encoded by WP_091204063.1.

Genes: WP_091203095.1, WP_091204063.1, WP_091203486.1